EMBL GEMs Thalassomonas actiniarum A5K 106: Arginine and proline metabolism
Organism: Thalassomonas actiniarum A5K 106
37 reactions and 36 genes.
The model file names no subsystems; reactions are grouped by the subsystem or pathway that their identifiers have in BiGG, VMH, KEGG or MetaCyc, so a group may be only a fragment of its pathway.

- N2-Acetyl-L-ornithine + H2O => Acetate + Ornithine in the cytosol. Acetylornithine deacetylase (EC 3.5.1.16), encoded by WP_044832924.1.
- Carbamoyl phosphate + Ornithine <=> L-Citrulline + H+ + Phosphate in the cytosol. Ornithine carbamoyltransferase (EC 2.1.3.3), encoded by WP_044832921.1.
- L-Aspartate + ATP + L-Citrulline => AMP + N(omega)-(L-Arginino)succinate + H+ + Diphosphate in the cytosol. Argininosuccinate synthase (EC 6.3.4.5), encoded by WP_044832919.1 or WP_044832920.1.
- N(omega)-(L-Arginino)succinate <=> L-Arginine + Fumarate in the cytosol. Argininosuccinate lyase (EC 4.3.2.1), encoded by WP_044832919.1.
- L-Arginine + H+ => Agmatine + CO2 in the cytosol. Arginine decarboxylase (EC 4.1.1.19), encoded by WP_044832617.1.
- Agmatine + H2O => Putrescine + Urea in the cytosol. Agmatinase (EC 3.5.3.11), encoded by WP_044832530.1 or WP_044832618.1 or WP_044833419.1.
- 2-Oxoglutarate + Putrescine => 4-Aminobutanal + L-Glutamate in the cytosol. Putrescine Transaminase (EC 2.6.1.82), encoded by WP_044834191.1.
- Acetyl-CoA + L-Glutamate => N-Acetyl-L-glutamate + Coenzyme A + H+ in the cytosol. N-acetylglutamate synthase (EC 2.3.1.1), no gene assigned.
- N-Acetyl-L-glutamate + ATP => N-Acetyl-L-glutamyl 5-phosphate + ADP in the cytosol. Acetylglutamate kinase (EC 2.7.2.8), encoded by WP_044832922.1.
- N-Acetyl-L-glutamate 5-semialdehyde + Nicotinamide adenine dinucleotide phosphate + Phosphate <=> N-Acetyl-L-glutamyl 5-phosphate + H+ + Nicotinamide adenine dinucleotide phosphate - reduced in the cytosol. N-acetyl-g-glutamyl-phosphate reductase (EC 1.2.1.38), encoded by WP_044832923.1.
- N2-Acetyl-L-ornithine + 2-Oxoglutarate <=> N-Acetyl-L-glutamate 5-semialdehyde + L-Glutamate in the cytosol. Acetylornithine transaminase (EC 2.6.1.11), encoded by WP_044833220.1.
- N-Acetyl-L-glutamate 5-semialdehyde + H2O => Acetate + L-Glutamate 5-semialdehyde in the cytosol. N-acetylornithine deacetylase, encoded by WP_044832924.1.
- L-Glutamate 5-semialdehyde => 1-Pyrroline-5-carboxylate + H+ + H2O in the cytosol. L-glutamate 5-semialdehyde dehydratase (spontaneous), spontaneous (no gene).
- 1-Pyrroline-5-carboxylate + 2 H2O + Nicotinamide adenine dinucleotide => L-Glutamate + H+ + Nicotinamide adenine dinucleotide - reduced in the cytosol. 1-pyrroline-5-carboxylate dehydrogenase (EC 1.5.1.12), encoded by WP_044833856.1.
- ATP + L-Glutamate => ADP + L-Glutamate 5-phosphate in the cytosol. Glutamate 5-kinase (EC 2.7.2.11), encoded by WP_044834358.1.
- L-Glutamate 5-phosphate + H+ + Nicotinamide adenine dinucleotide phosphate - reduced => L-Glutamate 5-semialdehyde + Nicotinamide adenine dinucleotide phosphate + Phosphate in the cytosol. Glutamate-5-semialdehyde dehydrogenase (EC 1.2.1.41), encoded by WP_044834357.1.
- 1-Pyrroline-5-carboxylate + 2 H+ + Nicotinamide adenine dinucleotide phosphate - reduced => Nicotinamide adenine dinucleotide phosphate + L-Proline in the cytosol. Pyrroline-5-carboxylate reductase (EC 1.5.1.2), encoded by WP_044832987.1.
- Flavin adenine dinucleotide oxidized + L-Proline => 1-Pyrroline-5-carboxylate + Flavin adenine dinucleotide reduced + H+ in the cytosol. Proline dehydrogenase (EC 1.5.99.8), encoded by WP_044833856.1.
- S-Adenosylmethioninamine + Putrescine => 5-Methylthioadenosine + H+ + Spermidine in the cytosol. Spermidine synthase (EC 2.5.1.16), encoded by WP_044832282.1.
- 5-Methylthioadenosine + H2O => 5-Methylthio-D-ribose + Adenine in the cytosol. Methylthioadenosine nucleosidase (EC 3.2.2.9), encoded by WP_044834973.1.
- L-Arginine + Pyruvate <=> L-Alanine + 2-Oxoarginine in the cytosol. L Arginine pyruvate transaminase (EC 2.6.1.84), encoded by WP_044833413.1.
- H+ + 2-Oxoarginine => CO2 + 4-Guanidinobutanal in the cytosol. Oxoarginine decarboxylase (EC 4.1.1.75), no gene assigned.
- H2O + Nicotinamide adenine dinucleotide + 4-Guanidinobutanal => 2 H+ + Nicotinamide adenine dinucleotide - reduced + 4 Guanidinobutanoate in the cytosol. 4 Guanidinobutanoate (EC 1.2.1.54), encoded by WP_084692770.1.
- H2O + 4 Guanidinobutanoate => 4-Aminobutanoate + Urea in the cytosol. 4-Guanidinobutanoate amidinohydrolase (EC 3.5.3.7), encoded by WP_044833419.1.
- L-Arginine + Succinyl-CoA => Coenzyme A + H+ + N2-Succinyl-L-arginine in the cytosol. Arginine succinyltransferase (EC 2.3.1.109), encoded by WP_044833219.1.
- 2 H+ + 2 H2O + N2-Succinyl-L-arginine => CO2 + 2 Ammonium + N2-Succinyl-L-ornithine in the cytosol. Succinylarginine dihydrolase (EC 3.5.3.23), encoded by WP_044833220.1.
- 2-Oxoglutarate + N2-Succinyl-L-ornithine => L-Glutamate + N2-Succinyl-L-glutamate 5-semialdehyde in the cytosol. Succinylornithine transaminase (EC 2.6.1.81), encoded by WP_044833220.1.
- H2O + Nicotinamide adenine dinucleotide + N2-Succinyl-L-glutamate 5-semialdehyde => 2 H+ + Nicotinamide adenine dinucleotide - reduced + N2-Succinyl-L-glutamate in the cytosol. Succinylglutamic semialdehyde dehydrogenase (EC 1.2.1.71), encoded by WP_044833218.1.
- H2O + N2-Succinyl-L-glutamate => L-Glutamate + Succinate in the cytosol. Succinylglutamate desuccinylase (EC 3.5.1.96), encoded by WP_044836264.1.
- Ornithine => Ammonium + L-Proline in the cytosol. Ornithine cyclodeaminase (EC 4.3.1.12), encoded by WP_044833332.1 or WP_044833660.1 or WP_044834158.1.
- 2-Oxoglutarate + Ornithine => L-Glutamate + L-Glutamate 5-semialdehyde in the cytosol. Ornithine transaminase (EC 2.6.1.13), encoded by WP_044834191.1.
- S-Adenosyl-L-methionine + H+ => S-Adenosylmethioninamine + CO2 in the cytosol. Adenosylmethionine decarboxylase (EC 4.1.1.50), encoded by WP_044831743.1.
- H2O + L-Prolinylglycine => Glycine + L-Proline in the cytosol. Aminopeptidase (pro-gly), encoded by WP_044831623.1 or WP_044834327.1 or WP_044835472.1 or WP_044836174.1.
- L-Arginine + H+ => Agmatine + CO2 in the periplasm. Arginine decarboxylase (EC 4.1.1.19), encoded by WP_044832617.1.
- 2 ATP + L-Glutamine + H2O + Bicarbonate => 2 ADP + Carbamoyl phosphate + L-Glutamate + 2 H+ + Phosphate in the cytosol. Carbamoyl-phosphate synthase (glutamine-hydrolysing) (EC 6.3.5.5), encoded by WP_044830597.1 or WP_044831527.1 or WP_044831528.1 or (WP_044831527.1 and WP_044831528.1).
- H2O + Nicotinamide adenine dinucleotide + Succinic semialdehyde => 2 H+ + Nicotinamide adenine dinucleotide - reduced + Succinate in the cytosol. Succinate-semialdehyde dehydrogenase (NAD) (EC 1.2.1.24), encoded by WP_044833645.1 or WP_044835428.1 or (WP_044835428.1 and WP_084692770.1).
- H2O + Nicotinamide adenine dinucleotide phosphate + Succinic semialdehyde => 2 H+ + Nicotinamide adenine dinucleotide phosphate - reduced + Succinate in the cytosol. Succinate-semialdehyde dehydrogenase (NADP) (EC 1.2.1.79), encoded by WP_044833645.1 or WP_044835428.1 or WP_084692770.1 or (WP_044835428.1 and WP_084692770.1).

Genes: WP_044832922.1, WP_044832924.1, WP_044833220.1, WP_044831743.1, WP_044832530.1, WP_044832618.1, WP_044833419.1, WP_044832923.1, WP_044831623.1, WP_044834327.1, WP_044835472.1, WP_044836174.1, WP_044832617.1, WP_044832919.1, WP_044832920.1, WP_044833413.1, WP_044833219.1, WP_044830597.1, WP_044831527.1, WP_044831528.1, WP_044834357.1, WP_084692770.1, WP_044834358.1, WP_044834973.1, WP_044832921.1, WP_044833332.1, WP_044833660.1, WP_044834158.1, WP_044834191.1, WP_044833856.1, WP_044832987.1, WP_044836264.1, WP_044833218.1, WP_044832282.1, WP_044833645.1, WP_044835428.1